Steroid hormone biosynthesis in unclassified Eggerthella (metagenomic species pangenome msp_1131)
Subsystem of Gut microbiome atlas model msp_1131, a genome-scale metabolic model of unclassified Eggerthella (metagenomic species pangenome msp_1131). It holds 4 reactions.
The model file names no subsystems; reactions are grouped by the subsystem or pathway that their identifiers have in BiGG, VMH, KEGG or MetaCyc, so a group may be only a fragment of its pathway.

- NADH + H+ + Urocortisone => NAD + Cortolone in the cytosol. Cortolone:NAD+ oxidoreductase (EC 1.1.1.53), no gene assigned.
- NADH + H+ + Urocortisol => NAD + Cortol in the cytosol. Cortol:NAD+ oxidoreductase (EC 1.1.1.53), no gene assigned.
- NADH + H+ + 5beta-Pregnane-3alpha,21-diol-11,20-dione => NAD + 3alpha,20alpha,21-Trihydroxy-5beta-pregnane-11-one in the cytosol. 3alpha,20alpha,21-Trihydroxy-5beta-pregnane-11-one:NAD+ (EC 1.1.1.53), no gene assigned.
- NADH + H+ + 3alpha-Hydroxy-5beta-pregnane-20-one => NAD + Diol in the cytosol. Pregnanediol:NAD+ oxidoreductase (EC 1.1.1.53), no gene assigned.